# Cytoskeleton organisation > actin and tubulin folding > CCT chaperonin folding complex > subunit beta (CCT2)

Organism: Allium sativum
Source: MapMan bin assignment (PLAZA 5.0)

Genes assigned to this bin (8):
Asa2G03364, Asa3G00717, Asa4G01456, Asa6G00266, Asa6G02603, Asa6G02607, Asa7G01265, Asa7G06129

Identifier: 20.3.1.2
Parent bin: Cytoskeleton organisation > actin and tubulin folding > CCT chaperonin folding complex
